AGORA2 Bacillus subtilis ERR2221132: Ascorbate and aldarate metabolism
Organism: Bacillus subtilis ERR2221132
4 reactions and 3 genes.

- D-Galactarate → 5-Dehydro-4-deoxy-D-glucarate + H2O in the cytosol. galactarate dehydratase (EC 4.2.1.42), encoded by ERR2221132.contigs.RAST.CDS.563. MetaNetX MNXR2498.
- 5-Dehydro-4-deoxy-D-glucarate + H+ → 2,5-Dioxopentanoate + CO2 + H2O in the cytosol. 5-Dehydro-4-deoxy-D-glucarate hydro-lyase (decarboxylating), irreversible, encoded by ERR2221132.contigs.RAST.CDS.568.
- D-glucarate(2-) → 5-Dehydro-4-deoxy-D-glucarate + H2O in the cytosol. glucarate dehydratase (EC 4.2.1.40), encoded by ERR2221132.contigs.RAST.CDS.565. MetaNetX MNXR2675.
- D-glucarate(2-) → 2-Dehydro-3-deoxy-D-glucarate + H2O in the cytosol. D-glucarate hydro-lyase (EC 4.2.1.40), encoded by ERR2221132.contigs.RAST.CDS.565. MetaNetX MNXR17798.